Biotin metabolism in Erwinia carotovora subsp. atroseptica (strain SCRI 1043 / ATCC BAA-672)
Subsystem of Path2Models BMID000000140980, a genome-scale metabolic model of Erwinia carotovora subsp. atroseptica (strain SCRI 1043 / ATCC BAA-672). It holds 19 reactions and 24 genes.
The model assigns no subsystems; reactions are grouped by the KEGG pathway of their KEGG reaction, so a group may be only a fragment of its pathway. Arrows are two-way because the pipeline did not curate directions.

- H(+) + AMP + Holo-[carboxylase] <-> biotinyl-5'-AMP + Apo-[carboxylase] in the intracellular. Biotinyl-5'-AMP:apo-[carboxylase] ligase (AMP-forming) (EC 6.3.4.10, 6.3.4.11, 6.3.4.15, 6.3.4.9), encoded by ECA0214.
- H(+) + ATP + biotin <-> diphosphate(3-) + biotinyl-5'-AMP in the intracellular. biotin:CoA ligase (AMP-forming) (EC 6.2.1.11, 6.3.4.10, 6.3.4.11, 6.3.4.15, 6.3.4.9), encoded by ECA0214.
- diphosphate(3-) + AMP + pimeloyl-CoA(5-) <-> CoA + pimelate(2-) + ATP in the intracellular. 6-Carboxyhyxanoate:CoA ligase (AMP-forming) (EC 6.2.1.14), encoded by MetaCyc_GJNB_2868_MONOMER.
- 3 H(+) + dethiobiotin(1-) + ADP + phosphate <-> 7,8-diaminononanoate cation + CO(2) + ATP in the intracellular. 7,8-Diaminononanoate:carbon-dioxide cyclo-ligase (EC 6.3.3.3), encoded by ECA2257 or ECA2822 or MetaCyc_GJNB_2300_MONOMER or MetaCyc_GJNB_2866_MONOMER.
- H(+) + L-alanine zwitterion + pimeloyl-CoA(5-) <-> 8-amino-7-oxononanoic acid zwitterion + CoA + CO(2) in the intracellular. 6-Carboxyhexanoyl-CoA:L-alanine C-carboxyhexanoyltransferase (decarboxylating) (EC 2.3.1.47), encoded by ECA2824 or MetaCyc_GJNB_2868_MONOMER.
- 8-amino-7-oxononanoic acid zwitterion + S-adenosyl-L-methionine <-> 7,8-diaminononanoate cation + S-adenosyl-4-methylthio-2-oxobutanoate in the intracellular. S-Adenosyl-L-methionine:8-amino-7-oxononanoate aminotransferase (EC 2.6.1.62), encoded by ECA2826 or MetaCyc_GJNB_2870_MONOMER.
- 8-amino-7-oxononanoic acid zwitterion + CO(2) + holo-[acyl-carrier protein] <-> Pimelyl-[acyl-carrier protein] + L-alanine zwitterion in the intracellular. RXN-11484.c (EC 2.3.1.47), encoded by ECA2824.
- Pimelyl-[acyl-carrier protein] + methanol <-> Pimelyl-[acyl-carrier protein] methyl ester + H2O in the intracellular. pimelyl-[acyl-carrier protein] methyl ester hydrolase (EC 3.1.1.85), encoded by ECA4132.
- H(+) + NADPH + Enoylpimeloyl-[acp] methyl ester <-> Pimelyl-[acyl-carrier protein] methyl ester + NADP(+) in the intracellular. pimelyl-[acyl-carrier protein]-methyl-ester:NADP+ oxidoreductase (EC 1.3.1.10), encoded by ECA1972.
- H(+) + NADPH + 3-Ketoglutaryl-[acp] methyl ester <-> NADP(+) + 3-Hydroxyglutaryl-[acp] methyl ester in the intracellular. 3-hydroxyglutaryl-[acp]-methyl-ester:NADP+ oxidoreductase (EC 1.1.1.100), encoded by ECA1208 or ECA1209 or ECA1797 or ECA4492.
- H2O + Enoylglutaryl-[acp] methyl ester <-> 3-Hydroxyglutaryl-[acp] methyl ester in the intracellular. 3-hydroxyglutaryl-[acp]-methyl-ester hydro-lyase (EC 4.2.1.59), encoded by ECA1042.
- H(+) + NADPH + Enoylglutaryl-[acp] methyl ester <-> NADP(+) + Glutaryl-[acp] methyl ester in the intracellular. glutaryl-[acp]-methyl-ester:NADP+ oxidoreductase (EC 1.3.1.10), encoded by ECA1972.
- CO(2) + holo-[acyl-carrier protein] + 3-Ketopimeloyl-[acp] methyl ester <-> carboxyacetyl-[acyl-carrier protein] + Glutaryl-[acp] methyl ester in the intracellular. glutaryl-[acp]-methyl-ester:malonyl-[acyl-carrier protein] C-acyltransferase (decarboxylating) (EC 2.3.1.179, 2.3.1.41), encoded by ECA3063 or ECA4494 or ECA1799 or ECA2928 or ECA4491.
- H(+) + S-adenosyl-L-homocysteine + Malonyl-[acp] methyl ester <-> S-adenosyl-L-methionine + carboxyacetyl-[acyl-carrier protein] in the intracellular. S-adenosyl-L-methionine:malonyl-CoA O-methyltransferase (EC 2.1.1.197), encoded by ECA2823.
- 2 H(+) + dethiobiotin(1-) + 2 S-adenosyl-L-methionine + 2 e(-) + a sulfur acceptor <-> biotin + 2 5'-deoxyadenosine + 2 L-methionine zwitterion in the intracellular. dethiobiotin:sulfur sulfurtransferase (EC 2.8.1.6), encoded by ECA2825.
- H2O + biotin + NADP(+) <-> H(+) + biotinate sulfoxide + NADPH in the intracellular. Biotin sulfoxide reductase (EC 1.-.-.-), encoded by ECA1009.
- CO(2) + holo-[acyl-carrier protein] + 3-Ketoglutaryl-[acp] methyl ester <-> carboxyacetyl-[acyl-carrier protein] + Malonyl-[acp] methyl ester in the intracellular. malonyl-[acyl-carrier protein]-methyl-ester:malonyl-[acyl-carrier protein] C-acyltransferase (EC 2.3.1.179, 2.3.1.41), encoded by ECA3063 or ECA4494 or ECA1799 or ECA2928 or ECA4491.
- H(+) + NADPH + 3-Ketopimeloyl-[acp] methyl ester <-> NADP(+) + 3-Hydroxypimeloyl-[acp] methyl ester in the intracellular. 3-hydroxypimeloyl-[acp]-methyl-ester:NADP+ oxidoreductase (EC 1.1.1.100), encoded by ECA1208 or ECA1209 or ECA1797 or ECA4492.
- H2O + Enoylpimeloyl-[acp] methyl ester <-> 3-Hydroxypimeloyl-[acp] methyl ester in the intracellular. 3-hydroxypimeloyl-[acp]-methyl-ester hydro-lyase (EC 4.2.1.59), encoded by ECA1042.